Organism: Massilia polaris. Proteins placed by automatic annotation (unreviewed entries).

Sub-pathway: dTMP from thymine
Step 1 of 2: thymidine phosphorylase (EC 2.4.2.4); pyrimidine-nucleoside phosphorylase (EC 2.4.2.2). Genes: deoA (HHL21_16530, A0A848HTM2)
  thymidine + phosphate = 2-deoxy-alpha-D-ribose 1-phosphate + thymine [RHEA:16037]

Pathway: dTMP biosynthesis via salvage pathway (pyrimidine metabolism) in Massilia polaris.
